27 > 5 > 3 > 3
Solanum tuberosum, MapMan bin assignment (Mercator4 v7, UniTato)

Identifier: 27.5.3.3
Parent bin: Multi-process regulation > ROP-GTPase regulatory system > RopGEF guanine nucleotide exchange factor activities

Genes assigned to this bin (1):
- Soltu.DM.05G016700
